A KEGG organism pathway
Organism: Sodalis endosymbiont of Henestaris halophilus (Prokaryotes > Bacteria > Enterobacteria > Sodalis)
The steps and any description are KEGG's general ones. This genome's genes are matched to them by orthology.
Only part of this genome's gene assignments is listed here.

Reaction sequence 1
1) UDP-glucose => UDP-glucuronate. UDP-glucose + H2O + 2 NAD+ <=> UDP-glucuronate + 2 NADH + 2 H+ (R00286, EC 1.1.1.22). Catalysed by UDPglucose 6-dehydrogenase: tuaD (HBA_0496).
2) UDP-glucuronate <=> UDP-D-galacturonate (R01385, EC 5.1.3.6). Catalysed by UDP-glucuronate 4-epimerase: uge (HBA_0497).

This pathway is Ascorbate and aldarate metabolism - Sodalis endosymbiont of Henestaris halophilus.
KEGG pathway seny00053
Class: Metabolism > Carbohydrate metabolism

Modules complete in this genome
* UDP-GlcA/GalA biosynthesis, UDP-Glc => UDP-GlcA => UDP-GalA (M00999)
